Pentose phosphate pathway in Thermopolyspora flexuosa

Class: Carbohydrate degradation. Proteins placed by automatic annotation (unreviewed entries).

Sub-pathway: D-glyceraldehyde 3-phosphate and beta-D-fructose 6-phosphate from D-ribose 5-phosphate and D-xylulose 5-phosphate (non-oxidative stage)
Step 2 of 3: transaldolase (EC 2.2.1.2). Genes: tal (FHX40_2020, A0A543IXK9)
  D-sedoheptulose 7-phosphate + D-glyceraldehyde 3-phosphate = D-erythrose 4-phosphate + beta-D-fructose 6-phosphate [RHEA:17053]

Sub-pathway: D-ribulose 5-phosphate from D-glucose 6-phosphate (oxidative stage)
Step 1 of 3: glucose-6-phosphate dehydrogenase (NADP(+)) (EC 1.1.1.49); glucose-6-phosphate dehydrogenase [NAD(P)(+)] (EC 1.1.1.363). Genes: zwf (FHX40_2018, A0A543IXL0)
  D-glucose 6-phosphate + NADP(+) = 6-phospho-D-glucono-1,5-lactone + NADPH + H(+) [RHEA:15841]
Step 2 of 3: 6-phosphogluconolactonase (EC 3.1.1.31). Genes: pgl (FHX40_2016, A0A543IXK6)
  6-phospho-D-glucono-1,5-lactone + H2O = 6-phospho-D-gluconate + H(+) [RHEA:12556]
Step 3 of 3: phosphogluconate dehydrogenase (NADP(+)-dependent, decarboxylating) (EC 1.1.1.44). Genes: FHX40_4804 (A0A543IPZ8)
  6-phospho-D-gluconate + NADP(+) = D-ribulose 5-phosphate + CO2 + NADPH [RHEA:10116]
